GMP biosynthesis in Reyranella soli

Class: Purine metabolism. Proteins placed by automatic annotation (unreviewed entries).

Sub-pathway: GMP from XMP (L-Gln route)
Step 1 of 1: GMP synthase (glutamine-hydrolyzing) (EC 6.3.5.2). Genes: guaA_2 (RSO01_87720, A0A512NRM2)
  XMP + L-glutamine + ATP + H2O = GMP + L-glutamate + AMP + diphosphate + 2 H(+) [RHEA:11680]
